One subsystem of EMBL GEMs Thermus caliditerrae YIM 77777, a genome-scale metabolic model of Thermus caliditerrae YIM 77777: 74 reactions and 52 genes.
The model file names no subsystems; reactions are grouped by the subsystem or pathway that their identifiers have in BiGG, VMH, KEGG or MetaCyc, so a group may be only a fragment of its pathway.

- H2O + 2-Hydroxyhepta-2-4-dienedioate -> 2,4-Dihydroxyhept-2-enedioate in the cytosol. 2hh24dd hydratase, encoded by WP_038049451.1.
- 2,4-Dihydroxyhept-2-enedioate -> Pyruvate + Succinic semialdehyde in the cytosol. 2,4-dihydroxyhept-2-ene-1,7-dioic acid aldolase (EC 4.1.2.52), no gene assigned.
- Methylisocitrate <-> Pyruvate + Succinate in the cytosol. Methylisocitrate lyase (EC 4.1.3.30), no gene assigned.
- 5-Dehydro-D-gluconate + H+ + Nicotinamide adenine dinucleotide phosphate - reduced <-> D-Gluconate + Nicotinamide adenine dinucleotide phosphate in the cytosol. 5-dehydro-D-gluconate reductase (EC 1.1.1.69), encoded by WP_038046420.1.
- N-acetylmuramate 6-phosphate + H2O -> N-Acetyl-D-glucosamine 6-phosphate + D-Lactate in the cytosol. N-acetylmuramate 6-phosphate hydrolase (EC 4.2.1.126), no gene assigned.
- N-Acetyl-D-mannosamine 6-phosphate <-> N-Acetyl-D-glucosamine 6-phosphate in the cytosol. N-acetylmannosamine 6-phosphate epimerase (EC 5.1.3.9), no gene assigned.
- N-Acetylneuraminate -> N-Acetyl-D-mannosamine + Pyruvate in the cytosol. N-Acetylneuraminate lyase (EC 4.1.3.3), encoded by WP_038046074.1.
- N-Acetyl-D-mannosamine + ATP -> N-Acetyl-D-mannosamine 6-phosphate + ADP + H+ in the cytosol. N-acetyl-D-mannosamine kinase (EC 2.7.1.60), no gene assigned.
- D-Glyceraldehyde + H+ + Nicotinamide adenine dinucleotide - reduced <-> Glycerol + Nicotinamide adenine dinucleotide in the cytosol. Alcohol dehydrogenase (glycerol) (EC 1.1.1.72), no gene assigned.
- D Arabinose <-> D-Ribulose in the cytosol. L-fucose isomerase (EC 5.3.1.3), encoded by WP_081914487.1.
- Butanal + H2O + Ferredoxin (oxidized form 4:2) <-> Butyrate (n-C4:0) + 3 H+ + Ferredoxin (reduced form 4:2) in the cytosol. Butyraldehyde:ferredoxin oxidoreductase, encoded by WP_038046490.1.
- 2-Oxobutanoate + Coenzyme A + Ferredoxin (oxidized form 4:2) <-> CO2 + H+ + Propanoyl-CoA + Ferredoxin (reduced form 4:2) in the cytosol. Pyruvate synthase, no gene assigned.
- 4-Methyl-2-oxopentanoate + Coenzyme A + Ferredoxin (oxidized form 4:2) <-> CO2 + H+ + Isovaleryl-CoA + Ferredoxin (reduced form 4:2) in the cytosol. 4-methyl-2-oxopentaoate dehydrogenase (ferredoxin), no gene assigned.
- H2O + Oxaloacetate + Propanoyl-CoA -> 2-Methylcitrate + Coenzyme A + H+ in the cytosol. 2-methylcitrate synthase (EC 2.3.3.5), no gene assigned.
- 2-Methylcitrate -> Cis-2-Methylaconitate + H2O in the cytosol. 2-methylcitrate dehydratase (EC 4.2.1.79), no gene assigned.
- Cis-2-Methylaconitate + H2O <-> Methylisocitrate in the cytosol. 2-methylisocitrate dehydratase (EC 4.2.1.99), encoded by WP_038046063.1.
- H2O + Cyclic diguanosine monophosphate -> H+ + 5-Phosphoguanylyl(3->5)guanosine in the cytosol. 3,5-cyclic-nucleotide phosphodiesterase, encoded by WP_038041361.1 or WP_038045971.1 or WP_038047722.1 or WP_038047939.1 or WP_038048394.1 or WP_051913527.1.
- ATP + Deoxyribose -> 2-Deoxy-D-ribose 5-phosphate + ADP + H+ in the cytosol. Deoxyribokinase (EC 2.7.1.15), encoded by WP_038047386.1.
- 2-Deoxy-D-ribose 5-phosphate -> Acetaldehyde + Glyceraldehyde 3-phosphate in the cytosol. Deoxyribose-phosphate aldolase (EC 4.1.2.4), encoded by WP_038047013.1.
- Acetaldehyde + H2O + Ferredoxin (oxidized form 4:2) -> Acetate + 3 H+ + Ferredoxin (reduced form 4:2) in the cytosol. Acetaldehyde:ferredoxin oxidoreductase, encoded by WP_038046490.1.
- Acetaldehyde + H2O + Nicotinamide adenine dinucleotide -> Acetate + 2 H+ + Nicotinamide adenine dinucleotide - reduced in the cytosol. Aldehyde dehydrogenase (acetaldehyde, NAD) (EC 1.2.1.5), encoded by WP_038049449.1.
- D-Tagatose 1,6-biphosphate <-> Dihydroxyacetone phosphate + Glyceraldehyde 3-phosphate in the cytosol. Tagatose-bisphosphate aldolase (EC 4.1.2.40), no gene assigned.
- Dihydroxyacetone phosphate + H2O -> Dihydroxyacetone + Phosphate in the cytosol. Alkaline phosphatase (EC 3.1.3.2), encoded by WP_038045195.1.
- Glycerol 3-phosphate + Nicotinamide adenine dinucleotide phosphate <-> Dihydroxyacetone phosphate + H+ + Nicotinamide adenine dinucleotide phosphate - reduced in the cytosol. Glycerol-3-phosphate dehydrogenase (NADP) (EC 1.1.1.94), encoded by WP_038049153.1.
- 2-Deoxy-D-ribose 1-phosphate <-> 2-Deoxy-D-ribose 5-phosphate in the cytosol. Phosphopentomutase 2 (deoxyribose) (EC 5.4.2.7), encoded by WP_038048413.1.
- Formyl-CoA + Oxalate <-> Formate + Oxalyl-CoA in the cytosol. Formyl-CoA Transferase (EC 2.8.3.16), encoded by WP_038048379.1.
- H2O + Melibiose -> D-Galactose + D-Glucose in the cytosol. A-galactosidase (melibiose) (EC 3.2.1.22), encoded by WP_038048244.1.
- ATP + D-Galactose <-> ADP + Alpha-D-Galactose 1-phosphate + H+ in the cytosol. Galactokinase (EC 2.7.1.6), encoded by WP_038046500.1.
- Alpha-D-Galactose 1-phosphate + UDPglucose <-> D-Glucose 1-phosphate + UDPgalactose in the cytosol. UDPglucose--hexose-1-phosphate uridylyltransferase (EC 2.7.7.12), no gene assigned.
- D-Glucose 1-phosphate <-> D-Glucose 6-phosphate in the cytosol. Phosphoglucomutase (EC 5.4.2.5), encoded by WP_038045712.1 or WP_038046159.1 or WP_038049222.1 or WP_051913584.1.
- D-Glucose 6-phosphate + UDPglucose -> H+ + Alpha,alpha'-Trehalose 6-phosphate + UDP in the cytosol. Alpha,alpha-trehalose-phosphate synthase (UDP-forming) (EC 2.4.1.15), no gene assigned.
- H2O + Alpha,alpha'-Trehalose 6-phosphate -> D-Glucose 6-phosphate + D-Glucose in the cytosol. Trehalose-6-phosphate hydrolase (EC 3.2.1.93), encoded by WP_038045618.1.
- UDPglucose <-> UDPgalactose in the cytosol. UDPglucose 4-epimerase (EC 5.1.3.2), encoded by WP_038046847.1.
- Galactitol 1-phosphate + Nicotinamide adenine dinucleotide <-> H+ + Nicotinamide adenine dinucleotide - reduced + D-Tagatose 6-phosphate in the cytosol. Galactitol-1-phosphate dehydrogenase (EC 1.1.1.251, 1.1.1.), no gene assigned.
- ATP + D-Tagatose 6-phosphate -> ADP + H+ + D-Tagatose 1,6-biphosphate in the cytosol. Phosphofructokinase (EC 2.7.1.56), encoded by WP_038048525.1.
- 4-Hydroxy-2-oxopentanoate -> Acetaldehyde + Pyruvate in the cytosol. 4-hydroxy-2-oxopentanoate aldolase (EC 4.1.3.39), no gene assigned.
- H+ + Hydroxypyruvate + Nicotinamide adenine dinucleotide - reduced -> (R)-Glycerate + Nicotinamide adenine dinucleotide in the cytosol. Hydroxypyruvate reductase (NADH) (EC 1.1.1.81), encoded by WP_038045910.1 or WP_038046317.1.
- 2-Hydroxy-3-oxopropanoate + H+ + Nicotinamide adenine dinucleotide - reduced <-> (R)-Glycerate + Nicotinamide adenine dinucleotide in the cytosol. Tartronate semialdehyde reductase (EC 1.1.1.60), encoded by WP_038048916.1.
- H+ + Hydroxypyruvate + Nicotinamide adenine dinucleotide phosphate - reduced -> (R)-Glycerate + Nicotinamide adenine dinucleotide phosphate in the cytosol. Hydroxypyruvate reductase (NADPH) (EC 1.1.1.81), encoded by WP_038045910.1.
- Myo-Inositol + Nicotinamide adenine dinucleotide phosphate <-> H+ + Nicotinamide adenine dinucleotide phosphate - reduced + 2-Inosose in the cytosol. Ketoinositol reductase, no gene assigned.
- H2O + Lactose -> D-Galactose + D-Glucose in the cytosol. B-galactosidase (EC 3.2.1.23), encoded by WP_038047493.1.
- Succinyl-CoA -> (R)-Methylmalonyl-CoA in the cytosol. Methylmalonyl-CoA mutase (EC 5.4.99.2), encoded by WP_038046121.1 and WP_038047266.1.
- (R)-Methylmalonyl-CoA <-> (S)-Methylmalonyl-CoA in the cytosol. Methylmalonyl-CoA epimerase (EC 5.1.99.1), encoded by WP_038046081.1 or WP_038048144.1.
- H+ + (S)-Methylmalonyl-CoA -> CO2 + Propanoyl-CoA in the cytosol. Methylmalonyl-CoA decarboxylase (EC 4.1.1.9), no gene assigned.
- ATP + Coenzyme A + Phenylacetic acid -> AMP + Phenylacetyl-CoA + Diphosphate in the cytosol. Phenylacetate-CoA ligase (EC 6.2.1.30), encoded by WP_038046357.1 or WP_038047384.1.
- H+ + Nicotinamide adenine dinucleotide phosphate - reduced + O2 + Phenylacetyl-CoA -> H2O + Nicotinamide adenine dinucleotide phosphate + Ring 1,2-epoxyphenylacetyl-CoA in the cytosol. Ring 1,2-phenylacetyl-CoA epoxidase (NADPH), no gene assigned.
- Ring 1,2-epoxyphenylacetyl-CoA <-> 2-oxepin-2(3H)-ylideneacetyl-CoA in the cytosol. Ring 1,2-epoxyphenylacetyl-CoA isomerase (oxepin-CoA forming), encoded by WP_038048967.1.
- 2-oxepin-2(3H)-ylideneacetyl-CoA + 2 H2O + Nicotinamide adenine dinucleotide phosphate -> 3-oxo-5,6-dehydrosuberyl-CoA + 2 H+ + Nicotinamide adenine dinucleotide phosphate - reduced in the cytosol. Oxepin-CoA hydrolase/ 3-oxo-5,6-dehydrosuberyl-CoA semialdehyde dehydrogenase (NADP+), encoded by WP_038046471.1.
- 3-oxo-5,6-dehydrosuberyl-CoA + Coenzyme A -> 2,3-dehydroadipyl-CoA + Acetyl-CoA in the cytosol. 3-oxo-5,6-dehydrosuberyl-CoA thiolase (EC 2.3.1.223), encoded by WP_038046486.1 and WP_038048967.1.
- 2,3-dehydroadipyl-CoA + H2O <-> (3S)-3-Hydroxyadipyl-CoA in the cytosol. 2,3-dehydroadipyl-CoA hydratase (EC 4.2.1.17), encoded by WP_038047089.1.
- (3S)-3-Hydroxyadipyl-CoA + Nicotinamide adenine dinucleotide <-> H+ + Nicotinamide adenine dinucleotide - reduced + 3-Oxoadipyl-CoA in the cytosol. 3-hydroxyadipyl-CoA dehydrogenase (NAD+) (EC 1.1.1.35), no gene assigned.
- 2-Phosphoglycolate + H2O -> Glycolate + Phosphate in the cytosol. Phosphoglycolate phosphatase (EC 3.1.3.18), encoded by WP_038045501.1 or WP_038047880.1.
- Glycolate + Ubiquinone-8 -> Glyoxylate + Ubiquinol-8 in the cytosol. Glycolate oxidase, encoded by (WP_038045661.1 and WP_038048517.1) or (WP_038045657.1 and WP_038045661.1 and WP_038048517.1).
- Glycolate + Menaquinone 8 -> Glyoxylate + Menaquinol 8 in the cytosol. Glycolate oxidase, encoded by (WP_038045661.1 and WP_038048517.1) or (WP_038045657.1 and WP_038045661.1 and WP_038048517.1).
- 2-Demethylmenaquinone 8 + Glycolate -> 2-Demethylmenaquinol 8 + Glyoxylate in the cytosol. Glycolate oxidase, encoded by (WP_038045661.1 and WP_038048517.1) or (WP_038045657.1 and WP_038045661.1 and WP_038048517.1).
- D-Mannose 1-phosphate <-> D-Mannose 6-phosphate in the cytosol. Phosphomannomutase (EC 5.4.2.8), encoded by WP_038045712.1.
- D-Mannose 6-phosphate <-> D-Fructose 6-phosphate in the cytosol. Mannose-6-phosphate isomerase (EC 5.3.1.8), encoded by WP_038049336.1.
- H2O + D-Mannose 6-phosphate -> D-Mannose + Phosphate in the cytosol. Mannose 6-phosphate phosphatase, no gene assigned.
- (S)-Propane-1,2-diol -> H2O + Propanal in the cytosol. Propanediol dehydratase (EC 4.2.1.28), no gene assigned.
- H2O + Propanal + Ferredoxin (oxidized form 4:2) -> 3 H+ + Propionate (n-C3:0) + Ferredoxin (reduced form 4:2) in the cytosol. Propanal:ferredoxin oxidoreductase, encoded by WP_038046490.1.
- ATP + Coenzyme A + Propionate (n-C3:0) -> ADP + Phosphate + Propanoyl-CoA in the cytosol. Acetate-CoA ligase (ADP-forming) (EC 6.2.1.13), encoded by WP_038047272.1.
- Alpha-D-Ribose 1-phosphate <-> Alpha-D-Ribose 5-phosphate in the cytosol. Phosphopentomutase (EC 5.4.2, 5.4.2.2, 5.4.2.7), encoded by WP_038045712.1 or WP_038048413.1.
- ATP + D-Ribose -> ADP + H+ + Alpha-D-Ribose 5-phosphate in the cytosol. Ribokinase (EC 2.7.1.15), encoded by WP_038047386.1.
- H2O + Sucrose -> D-Fructose + D-Glucose in the cytosol. Sucrose hydrolyzing enzyme (EC 3.2.1.48), encoded by WP_038045618.1.
- ATP + D-Fructose -> ADP + D-Fructose 6-phosphate + H+ in the cytosol. Hexokinase (D-fructose:ATP) (EC 2.7.1.4), encoded by WP_038048649.1.
- Maltose + Maltotriose -> D-Glucose + Maltotetraose in the cytosol. Amylomaltase (maltotriose) (EC 2.4.1.25), encoded by WP_038047131.1.
- Maltose + Maltotetraose -> D-Glucose + Maltopentaose in the cytosol. Amylomaltase (maltotetraose) (EC 2.4.1.25), encoded by WP_038047131.1.
- Maltose + Maltopentaose -> D-Glucose + Maltohexaose in the cytosol. Amylomaltase (maltopentaose) (EC 2.4.1.25), encoded by WP_038047131.1.
- Maltose + Maltohexaose -> D-Glucose + Maltoheptaose in the cytosol. Amylomaltase (maltohexaose) (EC 2.4.1.25), encoded by WP_038047131.1.
- H2O + Maltoheptaose -> D-Glucose + Maltohexaose in the cytosol. Maltodextrin glucosidase (maltoheptaose) (EC 3.2.1.20), encoded by WP_038045618.1 or WP_038048244.1.
- H2O + Maltohexaose -> D-Glucose + Maltopentaose in the cytosol. Maltodextrin glucosidase (maltohexaose) (EC 3.2.1.20), encoded by WP_038045618.1 or WP_038048244.1.
- H2O + Maltopentaose -> D-Glucose + Maltotetraose in the cytosol. Maltodextrin glucosidase (maltopentaose) (EC 3.2.1.74), encoded by WP_038045618.1 or WP_038048244.1.
- H2O + Maltotetraose -> D-Glucose + Maltotriose in the cytosol. Maltodextrin glucosidase (maltotetraose), encoded by WP_038045618.1 or WP_038047949.1 or WP_038048244.1.
- H2O + Maltotriose -> D-Glucose + Maltose in the cytosol. Maltodextrin glucosidase (maltotriose) (EC 3.2.1.20), encoded by WP_038045618.1 or WP_038047949.1 or WP_038048244.1.

Subsystem: Alternate Carbon Metabolism